Organism: Jeotgalibaca arthritidis. Proteins placed by automatic annotation (unreviewed entries).

Sub-pathway: IMP from 5-formamido-1-(5-phospho-D-ribosyl)imidazole-4-carboxamide
Step 1 of 1: IMP cyclohydrolase (EC 3.5.4.10); phosphoribosylaminoimidazolecarboxamide formyltransferase (EC 2.1.2.3). Genes: purH (G7057_10660, A0A6G7KC79)
  IMP + H2O = 5-formamido-1-(5-phospho-D-ribosyl)imidazole-4-carboxamide [RHEA:18445]
  (6R)-10-formyltetrahydrofolate + 5-amino-1-(5-phospho-beta-D-ribosyl)imidazole-4-carboxamide = 5-formamido-1-(5-phospho-D-ribosyl)imidazole-4-carboxamide + (6S)-5,6,7,8-tetrahydrofolate [RHEA:22192]

Sub-pathway: N(1)-(5-phospho-D-ribosyl)glycinamide from 5-phospho-alpha-D-ribose 1-diphosphate
Step 1 of 2: amidophosphoribosyltransferase (EC 2.4.2.14). Genes: purF (G7057_10645, A0A6G7KDA1)
  5-phospho-beta-D-ribosylamine + L-glutamate + diphosphate = 5-phospho-alpha-D-ribose 1-diphosphate + L-glutamine + H2O [RHEA:14905]
Step 2 of 2: phosphoribosylamine--glycine ligase (EC 6.3.4.13). Genes: purD (G7057_10665, A0A6G7KC86)
  5-phospho-beta-D-ribosylamine + glycine + ATP = N(1)-(5-phospho-beta-D-ribosyl)glycinamide + ADP + phosphate + H(+) [RHEA:17453]

Sub-pathway: N(2)-formyl-N(1)-(5-phospho-D-ribosyl)glycinamide from N(1)-(5-phospho-D-ribosyl)glycinamide (10-formyl THF route)
Step 1 of 1: phosphoribosylglycinamide formyltransferase 1 (EC 2.1.2.2). Genes: purN (G7057_10655, A0A6G7KC65)
  N(1)-(5-phospho-beta-D-ribosyl)glycinamide + (6R)-10-formyltetrahydrofolate = N(2)-formyl-N(1)-(5-phospho-beta-D-ribosyl)glycinamide + (6S)-5,6,7,8-tetrahydrofolate + H(+) [RHEA:15053]

Sub-pathway: 5-amino-1-(5-phospho-D-ribosyl)imidazole from N(2)-formyl-N(1)-(5-phospho-D-ribosyl)glycinamide
Step 1 of 2: phosphoribosylformylglycinamidine synthase (EC 6.3.5.3). Genes: purL (G7057_10640, A0A6G7KC60), purS (G7057_10630, A0A6G7KCB6)
  N(2)-formyl-N(1)-(5-phospho-beta-D-ribosyl)glycinamide + L-glutamine + ATP + H2O = 2-formamido-N(1)-(5-O-phospho-beta-D-ribosyl)acetamidine + L-glutamate + ADP + phosphate + H(+) [RHEA:17129]
Step 1 of 2: phosphoribosylformylglycinamidine synthase (EC 6.3.5.3); glutaminase (EC 3.5.1.2). Genes: purQ (G7057_10635, A0A6G7KCA2)
  N(2)-formyl-N(1)-(5-phospho-beta-D-ribosyl)glycinamide + L-glutamine + ATP + H2O = 2-formamido-N(1)-(5-O-phospho-beta-D-ribosyl)acetamidine + L-glutamate + ADP + phosphate + H(+) [RHEA:17129]
  L-glutamine + H2O = L-glutamate + NH4(+) [RHEA:15889]
Step 2 of 2: phosphoribosylformylglycinamidine cyclo-ligase (EC 6.3.3.1). Genes: purM (G7057_10650, A0A6G7KC48)
  2-formamido-N(1)-(5-O-phospho-beta-D-ribosyl)acetamidine + ATP = 5-amino-1-(5-phospho-beta-D-ribosyl)imidazole + ADP + phosphate + H(+) [RHEA:23032]

Sub-pathway: 5-amino-1-(5-phospho-D-ribosyl)imidazole-4-carboxylate from 5-amino-1-(5-phospho-D-ribosyl)imidazole (N5-CAIR route)
Step 1 of 2: 5-(carboxyamino)imidazole ribonucleotide synthase (EC 6.3.4.18). Genes: purK (G7057_10625, A0A6G7KC83)
  5-amino-1-(5-phospho-beta-D-ribosyl)imidazole + hydrogencarbonate + ATP = 5-carboxyamino-1-(5-phospho-D-ribosyl)imidazole + ADP + phosphate + 2 H(+) [RHEA:19317]
Step 2 of 2: 5-(carboxyamino)imidazole ribonucleotide mutase (EC 5.4.99.18). Genes: purE (G7057_10620, A0A6G7KC64)
  5-carboxyamino-1-(5-phospho-D-ribosyl)imidazole + H(+) = 5-amino-1-(5-phospho-D-ribosyl)imidazole-4-carboxylate [RHEA:13193]

Sub-pathway: 5-amino-1-(5-phospho-D-ribosyl)imidazole-4-carboxamide from 5-amino-1-(5-phospho-D-ribosyl)imidazole-4-carboxylate
Step 1 of 2: phosphoribosylaminoimidazolesuccinocarboxamide synthase (EC 6.3.2.6). Genes: G7057_07725 (A0A6G7KAS8)
  5-amino-1-(5-phospho-D-ribosyl)imidazole-4-carboxylate + L-aspartate + ATP = (2S)-2-[5-amino-1-(5-phospho-beta-D-ribosyl)imidazole-4-carboxamido]succinate + ADP + phosphate + 2 H(+) [RHEA:22628]
Step 2 of 2: adenylosuccinate lyase (EC 4.3.2.2). Genes: G7057_04405 (A0A6G7K9A2)
  N(6)-(1,2-dicarboxyethyl)-AMP = fumarate + AMP [RHEA:16853]
  (2S)-2-[5-amino-1-(5-phospho-beta-D-ribosyl)imidazole-4-carboxamido]succinate = 5-amino-1-(5-phospho-beta-D-ribosyl)imidazole-4-carboxamide + fumarate [RHEA:23920]

Not placed at a step:
Other members. Genes: G7057_02460 (A0A6G7KCW6)

Pathway: IMP biosynthesis via de novo pathway (purine metabolism) in Jeotgalibaca arthritidis.
